Organism: Mycetohabitans endofungorum. Proteins placed by automatic annotation (unreviewed entries).

Sub-pathway: ADP-L-glycero-beta-D-manno-heptose from D-glycero-beta-D-manno-heptose 7-phosphate
Step 4 of 4: ADP-glyceromanno-heptose 6-epimerase (EC 5.1.3.20). Genes: hldD (B0O95_101183, A0A2P5KEG5)
  ADP-D-glycero-beta-D-manno-heptose = ADP-L-glycero-beta-D-manno-heptose [RHEA:17577]

Pathway: ADP-L-glycero-beta-D-manno-heptose biosynthesis (nucleotide-sugar biosynthesis) in Mycetohabitans endofungorum.
